Organism: Mergibacter septicus 27517-4-I1, genome GCF_003265225.1 (Gammaproteobacteria); 9 of 9 orthologous groups of one pathway present.

- LpxA, Acyl-[acyl carrier protein]--UDP-N-acetylglucosamine O-acyltransferase (COG1043; EC 2.3.1.129): CEP47_RS06500 (WP_261920390.1, 269 aa)
  a (3R)-hydroxyacyl-[ACP] + UDP-N-acetyl-alpha-D-glucosamine = a UDP-3-O-[(3R)-3-hydroxyacyl]-N-acetyl-alpha-D-glucosamine + holo-[ACP]
- LpxC, UDP-3-O-acyl-N-acetylglucosamine deacetylase (COG0774; EC 3.5.1.108): CEP47_RS01940 (WP_261919665.1, 305 aa)
  a UDP-3-O-[(3R)-3-hydroxyacyl]-N-acetyl-alpha-D-glucosamine + H2O = a UDP-3-O-[(3R)-3-hydroxyacyl]-alpha-D-glucosamine + acetate
- LpxD, UDP-3-O-[3-hydroxymyristoyl] glucosamine N-acyltransferase (COG1044; EC 2.3.1.191): CEP47_RS06510 (WP_261920389.1, 344 aa)
  a UDP-3-O-[(3R)-3-hydroxyacyl]-alpha-D-glucosamine + a (3R)-hydroxyacyl-[ACP] = a UDP-2-N,3-O-bis[(3R)-3-hydroxyacyl]-alpha-D-glucosamine + holo-[ACP] + H(+)
- LpxB, Lipid A disaccharide synthetase (COG0763; EC 2.4.1.182): CEP47_RS05365 (WP_261920597.1, 405 aa)
  a lipid X + a UDP-2-N,3-O-bis[(3R)-3-hydroxyacyl]-alpha-D-glucosamine = a lipid A disaccharide + UDP + H(+)
- LpxK, Tetraacyldisaccharide-1-P 4'-kinase (Lipid A 4'-kinase) (COG1663; EC 2.7.1.130): CEP47_RS02160 (WP_261919631.1, 337 aa)
  a lipid A disaccharide + ATP = a lipid IVA + ADP + H(+)
- KdsA, 3-deoxy-D-manno-octulosonic acid (KDO) 8-phosphate synthase (COG2877; EC 2.5.1.55): CEP47_RS03060 (WP_261919464.1, 284 aa)
  D-arabinose 5-phosphate + phosphoenolpyruvate + H2O = 3-deoxy-alpha-D-manno-2-octulosonate-8-phosphate + phosphate
- KdsB, CMP-2-keto-3-deoxyoctulosonic acid synthetase (COG1212; EC 2.7.7.38): CEP47_RS02150 (WP_261919633.1, 271 aa)
  3-deoxy-alpha-D-manno-oct-2-ulosonate + CTP = CMP-3-deoxy-beta-D-manno-octulosonate + diphosphate
- KdtA, 3-deoxy-D-manno-octulosonic-acid transferase (COG1519; EC 2.4.99.12;EC 2.4.99.13): CEP47_RS00095 (WP_261919978.1, 441 aa)
  a lipid IVA + CMP-3-deoxy-beta-D-manno-octulosonate = an alpha-Kdo-(2->6)-lipid IVA + CMP + H(+); an alpha-Kdo-(2->6)-lipid IVA + CMP-3-deoxy-beta-D-manno-octulosonate = an alpha-Kdo-(2->4)-alpha-Kdo-(2->6)-lipid IVA + CMP + H(+)
- LpxP, Palmitoleoyl-ACP: Kdo2-lipid-IV acyltransferase (COG1560; EC 2.3.1.242): CEP47_RS02760 (WP_261919521.1, 316 aa), CEP47_RS04735 (WP_261920711.1, 313 aa)
  (9Z)-hexadecenoyl-[ACP] + alpha-Kdo-(2->4)-alpha-Kdo-(2->6)-lipid IVA (E. coli) = (9Z)-hexadecenoyl-(Kdo)2-lipid IVA (E. coli) + holo-[ACP]

Pathway or system: Lipid A biosynthesis.
